L-homocysteine biosynthesis in Paenibacillus flagellatus

Class: Amino-acid biosynthesis. Proteins placed by automatic annotation (unreviewed entries).

Sub-pathway: L-homocysteine from S-adenosyl-L-homocysteine
Step 1 of 1: adenosylhomocysteinase (EC 3.13.2.1). Genes: ahcY (DLM86_14100, A0A2V5K5M4)
  S-adenosyl-L-homocysteine + H2O = L-homocysteine + adenosine [RHEA:21708]
